EMBL GEMs Thermocrinis ruber DSM 23557: Inorganic Ion Transport and Metabolism
Organism: Thermocrinis ruber DSM 23557
22 reactions and 15 genes.
The model file names no subsystems; reactions are grouped by the subsystem or pathway that their identifiers have in BiGG, VMH, KEGG or MetaCyc, so a group may be only a fragment of its pathway.

1. Chloride transport out via proton antiport (2:1) (periplasm)
   H+ [cytosol] + 2 Chloride [periplasm] => 2 Chloride [cytosol] + H+ [periplasm]

2. Iron (II) transport via ABC system (periplasm)
   ATP [cytosol] + H2O [cytosol] + Fe2+ [periplasm] => ADP [cytosol] + Fe2+ [cytosol] + H+ [cytosol] + Phosphate [cytosol]
   Genes: WP_025305319.1 or WP_025305922.1 or WP_038532297.1

3. Iron (+2) transport in via permease (no H+)
   Fe2+ [periplasm] => Fe2+ [cytosol]
   Genes: WP_025306544.1

4. Iron (III) transport via ABC system (periplasm to cytoplasm), EC 3.6.3.30
   ATP [cytosol] + H2O [cytosol] + Fe3+ [periplasm] => ADP [cytosol] + Fe3+ [cytosol] + H+ [cytosol] + Phosphate [cytosol]

5. Fe-enterobactin transport via ABC system (periplasm), EC 3.6.3.34
   ATP [cytosol] + H2O [cytosol] + Fe-enterobactin [periplasm] => ADP [cytosol] + Fe-enterobactin [cytosol] + H+ [cytosol] + Phosphate [cytosol]

6. Fe-enterobactin reduction (Fe(III)-unloading)
   2 Fe-enterobactin + Reduced riboflavin => 2 Enterochelin + 2 Fe2+ + 2 H+ + Riboflavin  (cytosol)

7. Enterochelin transport (secretion periplasm)
   Enterochelin [periplasm] + H+ [periplasm] => H+ [cytosol] + Enterochelin [extracellular space]
   Genes: WP_025305824.1 or WP_038532313.1

8. Magnesium (Mg+2) ABC transporter (ubtake, periplasm), EC 3.6.3.2
   ATP [cytosol] + H2O [cytosol] + Magnesium [periplasm] => ADP [cytosol] + H+ [cytosol] + Magnesium [cytosol] + Phosphate [cytosol]
   Genes: WP_025305286.1

9. Sodium transport out via proton antiport (cytoplasm to periplasm)
   Sodium [cytosol] + H+ [periplasm] => H+ [cytosol] + Sodium [periplasm]
   Genes: WP_025305486.1

10. Ammonia reversible transport (periplasm)
   Ammonium [periplasm] <=> Ammonium [cytosol]
   Genes: WP_025306541.1 (can also be spontaneous)

11. Phosphate transport via ABC system (uptake, periplasm), EC 3.6.3.27
   ATP [cytosol] + H2O [cytosol] + Phosphate [periplasm] => ADP [cytosol] + H+ [cytosol] + 2 Phosphate [cytosol]
   Genes: WP_025305821.1 and WP_025305822.1 and WP_025305824.1 and WP_038532054.1

12. Sulfate transport in via proton symport (periplasm to cytoplasm)
   H+ [periplasm] + Sulfate [periplasm] => H+ [cytosol] + Sulfate [cytosol]

13. Cadmium (Cd+2) transport out via proton antiport (periplasm)
   Cadmium [cytosol] + H+ [periplasm] => H+ [cytosol] + Cadmium [periplasm]
   Genes: WP_025305298.1 or WP_025305867.1

14. Cadmium (+2) transport in via permease (no H+)
   Cadmium [periplasm] => Cadmium [cytosol]
   Genes: WP_025306544.1

15. Cobalt (Co+2) transport out via proton antiport (periplasm)
   Co2+ [cytosol] + H+ [periplasm] => H+ [cytosol] + Co2+ [periplasm]
   Genes: WP_025305298.1 or WP_025305867.1

16. Cobalt transport in via permease (no H+)
   Co2+ [periplasm] => Co2+ [cytosol]
   Genes: WP_025306544.1

17. Copper (Cu+2) ABC transporter (periplasm), EC 3.6.3.4
   ATP [cytosol] + Cu2+ [cytosol] + H2O [cytosol] => ADP [cytosol] + H+ [cytosol] + Phosphate [cytosol] + Cu2+ [periplasm]
   Genes: WP_025306400.1

18. Copper transport in via permease (no H+)
   Cu2+ [periplasm] => Cu2+ [cytosol]
   Genes: WP_025306544.1

19. Manganese (Mn+2) transport out via proton antiport (periplasm)
   Mn2+ [cytosol] + H+ [periplasm] => H+ [cytosol] + Mn2+ [periplasm]
   Genes: WP_025305298.1 or WP_025305867.1

20. Manganese transport in via permease (no H+)
   Mn2+ [periplasm] => Mn2+ [cytosol]
   Genes: WP_025306544.1

21. Zinc (Zn+2) transport out via proton antiport (periplasm)
   Zinc [cytosol] + H+ [periplasm] => H+ [cytosol] + Zinc [periplasm]
   Genes: WP_025305298.1 or WP_025305867.1

22. Zinc transport in via permease (no H+)
   Zinc [periplasm] => Zinc [cytosol]
   Genes: WP_025306544.1

Genes: WP_025305298.1, WP_025305867.1, WP_025306544.1, WP_025306400.1, WP_025305319.1, WP_025305922.1, WP_038532297.1, WP_025305824.1, WP_038532313.1, WP_025305286.1, WP_025305486.1, WP_025306541.1, WP_025305821.1, WP_025305822.1, WP_038532054.1